EMBL GEMs Methylomonas koyamae R 45383: Reactions with no subsystem
Organism: Methylomonas koyamae R 45383
9 reactions and 8 genes.

reaction | equation | compartment | EC | gene rule | PMID
L-alanine dehydrogenase | H+ + Nicotinamide adenine dinucleotide - reduced + Ammonium + Pyruvate => L-Alanine + H2O + Nicotinamide adenine dinucleotide | cytosol | 1.4.1.1 | WP_064028193.1 | -
Biomass reaction | 0.000215957 10-Formyltetrahydrofolate + 0.497466 L-Alanine + 0.000215957 S-Adenosyl-L-methionine + 0.286451 L-Arginine + 0.233442 L-Asparagine + 0.233442 L-Aspartate + 52.4155 ATP + 0.00504062 Calcium + 0.00504062 Chloride + 0.000557809 Coenzyme A + 9.68419e-05 Co2+ + 0.129292 CTP + 0.000686609 Cu2+ + 0.0886878 L-Cysteine + 0.0253397 DATP + 0.0261638 DCTP + 0.0261638 DGTP + 0.0253397 DTTP + 0.000215957 Flavin adenine dinucleotide oxidized + 0.00650293 Fe2+ + 0.00756142 Fe3+ + 0.254849 L-Glutamine + 0.254849 L-Glutamate + 0.59329 Glycine + 0.208303 GTP + 47.0666 H2O + 0.0917461 L-Histidine + 0.281354 L-Isoleucine + 0.189029 Potassium + 0.436303 L-Leucine + 0.332324 L-Lysine + 0.148832 L-Methionine + 0.00840103 Magnesium + 0.000215957 5,10-Methylenetetrahydrofolate + 0.000669178 Mn2+ + 9.68419e-05 Menaquinol 8 + 0.00177318 Nicotinamide adenine dinucleotide + 0.000432883 Nicotinamide adenine dinucleotide phosphate + 0.179414 L-Phenylalanine + 0.214074 L-Proline + 0.000215957 Pyridoxal 5'-phosphate + 0.000215957 Riboflavin + 0.208977 L-Serine + 0.004201 Sulfate + 0.000215957 5,6,7,8-Tetrahydrofolate + 0.000215957 Thiamine diphosphate + 0.245675 L-Threonine + 0.0550478 L-Tryptophan + 0.133541 L-Tyrosine + 0.0968419 Undecaprenyl-diphospho-N-acetylmuramoyl-(N-acetylglucosamine)-L-ala-D-glu-meso-2,6-diaminopimeloyl-D-ala-D-ala + 0.139553 UTP + 0.409798 L-Valine + 0.000330231 Zinc => 52.2462 ADP + 52.2462 H+ + 52.242 Phosphate + 0.749462 Diphosphate | cytosol | - | - | -
Arsenate reductase (thioredoxin) | Arsenate + Reduced thioredoxin => Arsenite + H2O + Oxidized thioredoxin | cytosol | 1.20.4.4 | WP_064025894.1 | -
CYSS2 | O-Acetyl-L-serine + Thiosulfate => Acetate + S-Sulfo-L-cysteine | cytosol | 2.5.1.47 | WP_064027120.1 | -
SCYSSL | 2 Reduced glutathione + S-Sulfo-L-cysteine <=> L-Cysteine + Oxidized glutathione + H+ + Sulfite | cytosol | - | - | -
Glutaredoxin reductase | Glutaredoxin (oxidized) + 2 Reduced glutathione => Glutaredoxin (reduced) + Oxidized glutathione | cytosol | 1.8.4.2 | WP_064025918.1 or WP_064029016.1 | -
Phosphoglycerate mutase | 3-Phospho-D-glycerate <=> D-Glycerate 2-phosphate | cytosol | 5.4.2.12 | WP_064026820.1 | -
Oxygen Independent coproporphyrinogen-III oxidase | 2 S-Adenosyl-L-methionine + Coproporphyrinogen III + 2 Nicotinamide adenine dinucleotide phosphate - reduced + 2 Ferredoxin (oxidized form 4:2) => 2 CO2 + 2 5'-Deoxyadenosine + 2 H+ + 2 L-Methionine + 2 Nicotinamide adenine dinucleotide phosphate + Protoporphyrinogen IX + 2 Ferredoxin (reduced form 4:2) | cytosol | - | WP_064025924.1 | -
Ferredoxin : nadp reductase | H+ + Nicotinamide adenine dinucleotide - reduced + 2 Nicotinamide adenine dinucleotide phosphate + Ferredoxin (reduced form 4:2) => Nicotinamide adenine dinucleotide + 2 Nicotinamide adenine dinucleotide phosphate - reduced + Ferredoxin (oxidized form 4:2) | cytosol | - | WP_064031588.1 | -